A KEGG organism pathway
Organism: Flavobacterium collinsii (Prokaryotes > Bacteria > Bacteroidota > Flavobacterium)
Derived from the reference map by orthology, which does not show that the pathway is active here.

Reaction sequence 1 (genes listed for only part of it):
(1) Acetyl-CoA <=> Acetoacetyl-CoA. 2 Acetyl-CoA <=> CoA + Acetoacetyl-CoA (R00238, EC 2.3.1.9). Catalysed by acetyl-CoA C-acetyltransferase: fadI (TRV642_3051), phaA (TRV642_4291).
(2) Acetoacetyl-CoA + Acetyl-CoA => (S)-3-Hydroxy-3-methylglutaryl-CoA. (S)-3-Hydroxy-3-methylglutaryl-CoA + CoA <=> Acetyl-CoA + H2O + Acetoacetyl-CoA (R01978, EC 2.3.3.10). Catalysed by hydroxymethylglutaryl-CoA synthase: TRV642_0680.
(3) (S)-3-Hydroxy-3-methylglutaryl-CoA => Acetoacetate + Acetyl-CoA. (S)-3-Hydroxy-3-methylglutaryl-CoA <=> Acetyl-CoA + Acetoacetate (R01360, EC 4.1.3.4). Catalysed by hydroxymethylglutaryl-CoA lyase: yngG (TRV642_2372).
(4) Acetoacetate <=> (R)-3-Hydroxybutanoate. Reaction R01361. No gene is listed for this step.
(5) From the product of step 3: Acetoacetate => Acetone. Reaction R01366. No gene is listed for this step.

Further reactions:
Acetoacetate <=> Acetoacetyl-CoA. Succinyl-CoA + Acetoacetate <=> Succinate + Acetoacetyl-CoA (R00410, EC 2.8.3.5). Catalysed by 3-oxoacid CoA-transferase subunit A: atoD (TRV642_0900); 3-oxoacid CoA-transferase subunit B: atoA (TRV642_0898).
Succinate <=> Fumarate. Quinone + Succinate <=> Hydroquinone + Fumarate (R02164, EC 1.3.5.1). Catalysed by succinate dehydrogenase flavoprotein subunit: TRV642_0677, TRV642_3049; succinate dehydrogenase iron-sulfur subunit: TRV642_0676, TRV642_3048; succinate dehydrogenase cytochrome b subunit: TRV642_0678.
Pyruvate => (S)-2-Acetolactate. (S)-2-Acetolactate + CO2 <=> 2 Pyruvate (R00226, EC 2.2.1.6). Catalysed by acetolactate synthase I/II/III large subunit: ilvI (TRV642_3264); acetolactate synthase I/III small subunit: TRV642_3263.
Crotonoyl-CoA => Butanoyl-CoA. Butanoyl-CoA + NAD+ <=> Crotonoyl-CoA + NADH + H+ (R01171, EC 1.3.1.44). Catalysed by enoyl-[acyl-carrier protein] reductase / trans-2-enoyl-CoA reductase (NAD+): fabV (TRV642_2931).
Crotonoyl-CoA <=> (S)-3-Hydroxybutanoyl-CoA. (S)-3-Hydroxybutanoyl-CoA <=> Crotonoyl-CoA + H2O (R03026, EC 4.2.1.150). Catalysed by short-chain-enoyl-CoA hydratase: TRV642_0926.
(S)-3-Hydroxybutanoyl-CoA <=> Acetoacetyl-CoA. (S)-3-Hydroxybutanoyl-CoA + NAD+ <=> Acetoacetyl-CoA + NADH + H+ (R01975, EC 1.1.1.35). Catalysed by 3-hydroxyacyl-CoA dehydrogenase: fadN (TRV642_4440).
(S)-3-Hydroxybutanoyl-CoA <=> Acetoacetyl-CoA. (S)-3-Hydroxybutanoyl-CoA + NADP+ <=> Acetoacetyl-CoA + NADPH + H+ (R01976, EC 1.1.1.157). Catalysed by 3-hydroxybutyryl-CoA dehydrogenase: mmgB (TRV642_2947).

The pathway described above: Butanoate metabolism - Flavobacterium collinsii
KEGG pathway fcs00650
Class: Metabolism > Carbohydrate metabolism
